Phenylalanine metabolism in Kluyveromyces lactis
Subsystem of ecModel_batch (Yeast-Species-GEMs, ec_Kluyveromyces_lactis_GEM), a genome-scale metabolic model of Kluyveromyces lactis. It holds 30 reactions and 13 genes.

1. aldehyde dehydrogenase (3-aminopropanal, NAD) (r_0172), EC 1.2.1.3
   3-aminopropanal + H2O + NAD -> beta-alanine + 2 H+ + NADH  (cytoplasm)
   Genes: HFD1 or ALD3 or KLLA0_D09999g

2. acetaldehyde dehydrogenase (r_2116), EC 1.2.1.3
   acetaldehyde + H2O + NAD -> acetate + H+ + NADH  (cytoplasm)
   Genes: HFD1 or KLLA0_D09999g or ALD5 or ALD4

3. 2-aminoadipate transaminase (r_0018), EC 2.6.1.39, 2.6.1.57, 2.6.1.7
   2-oxoadipic acid + L-glutamate -> 2-oxoglutarate + L-2-aminoadipate  (cytoplasm)
   Genes: KLLA0_E00969g or ARO8 or BNA3

4. L-erythro-4-hydroxyglutamate:2-oxoglutarate aminotransferase (r_0681), EC 2.6.1.1
   2-oxoglutarate + erythro-4-hydroxy-L-glutamic acid -> 4-hydroxy-2-oxoglutarate + L-glutamate  (cytoplasm)
   Genes: AAT2

5. histidinol-phosphate transaminase (r_0538), EC 2.6.1.9
   3-(imidazol-4-yl)-2-oxopropyl dihydrogen phosphate + L-glutamate -> 2-oxoglutarate + L-histidinol phosphate  (cytoplasm)
   Genes: HIS5

6. phenylalanine transaminase (r_0851), EC 2.6.1.39, 2.6.1.57
   2-oxoglutarate + L-phenylalanine -> keto-phenylpyruvate + L-glutamate  (cytoplasm)
   Genes: ARO8

7. phenylpyruvate decarboxylase (r_0854), EC 4.1.1.43
   H+ + keto-phenylpyruvate -> carbon dioxide + phenylacetaldehyde  (cytoplasm)
   Genes: ARO10

8. aldehyde dehydrogenase (phenylacetaldehyde, NAD) (r_0185), EC 1.2.1.3
   H2O + NAD + phenylacetaldehyde -> 2 H+ + NADH + phenylacetic acid  (cytoplasm)
   Genes: ALD3 or KLLA0_D09999g

9. tryptophan transaminase (r_2118), EC 2.6.1.57, 2.6.1.7
   keto-phenylpyruvate + L-tryptophan -> indole-3-pyruvate + L-phenylalanine  (cytoplasm)
   Genes: ARO9

10. phenylalanine transaminase (r_2117), EC 2.6.1.57, 2.6.1.7
   L-phenylalanine + pyruvate -> keto-phenylpyruvate + L-alanine  (cytoplasm)
   Genes: ARO9

11. phenylalanine transaminase (reversible) (r_0851_REV), EC 2.6.1.39, 2.6.1.57
   keto-phenylpyruvate + L-glutamate -> 2-oxoglutarate + L-phenylalanine  (cytoplasm)
   Genes: ARO8

12. tryptophan transaminase (r_1056), EC 2.6.1.39, 2.6.1.57
   2-oxoglutarate + L-tryptophan -> indole-3-pyruvate + L-glutamate  (cytoplasm)
   Genes: ARO8

13. tyrosine transaminase (r_1063), EC 2.6.1.39, 2.6.1.57
   3-(4-hydroxyphenyl)pyruvate + L-glutamate -> 2-oxoglutarate + L-tyrosine  (cytoplasm)
   Genes: ARO8

14. 2-aminoadipate transaminase (reversible) (r_0018_REV), EC 2.6.1.39, 2.6.1.57, 2.6.1.7
   2-oxoglutarate + L-2-aminoadipate -> 2-oxoadipic acid + L-glutamate  (cytoplasm)
   Genes: KLLA0_E00969g or ARO8 or BNA3

15. aspartate transaminase (reversible) (arm) (arm_r_0216_REV)
   L-glutamate + oxaloacetate -> pmet_r_0216_REV  (cytoplasm)
   Genes: AAT2 or AAT1

16. aspartate transaminase (reversible) (No1) (r_0216_REVNo1)
   4.8393e-07 prot_Q6CJL3 + pmet_r_0216_REV -> 2-oxoglutarate + L-aspartate  (cytoplasm)
   Genes: AAT2

17. tyrosine transaminase (reversible) (r_1063_REV), EC 2.6.1.39, 2.6.1.57
   2-oxoglutarate + L-tyrosine -> 3-(4-hydroxyphenyl)pyruvate + L-glutamate  (cytoplasm)
   Genes: ARO8

18. tyrosine transaminase (r_2119), EC 2.6.1.57, 2.6.1.7
   3-(4-hydroxyphenyl)pyruvate + L-alanine -> L-tyrosine + pyruvate  (cytoplasm)
   Genes: ARO9

19. tyrosine transaminase (reversible) (r_2119_REV), EC 2.6.1.57, 2.6.1.7
   L-tyrosine + pyruvate -> 3-(4-hydroxyphenyl)pyruvate + L-alanine  (cytoplasm)
   Genes: ARO9

20. phenylalanine transaminase (reversible) (r_2117_REV), EC 2.6.1.57, 2.6.1.7
   keto-phenylpyruvate + L-alanine -> L-phenylalanine + pyruvate  (cytoplasm)
   Genes: ARO9

21. aspartate transaminase (arm) (arm_r_0216)
   2-oxoglutarate + L-aspartate -> pmet_r_0216  (cytoplasm)
   Genes: AAT2 or AAT1

22. aspartate transaminase (No1) (r_0216No1)
   pmet_r_0216 + 8.6266e-07 prot_Q6CJL3 -> L-glutamate + oxaloacetate  (cytoplasm)
   Genes: AAT2

23. aspartate transaminase (No2) (r_0216No2)
   pmet_r_0216 + 8.6266e-07 prot_Q6CK45 -> L-glutamate + oxaloacetate  (cytoplasm)
   Genes: AAT1

24. aspartate transaminase (reversible) (No2) (r_0216_REVNo2)
   4.8393e-07 prot_Q6CK45 + pmet_r_0216_REV -> 2-oxoglutarate + L-aspartate  (cytoplasm)
   Genes: AAT1

25. aspartate transaminase (r_0218), EC 2.6.1.1
   2-oxoglutarate + L-aspartate -> L-glutamate + oxaloacetate  (peroxisome)
   Genes: AAT2

26. tyrosine transaminase (r_1065), EC 2.6.1.1
   3-(4-hydroxyphenyl)pyruvate + L-glutamate -> 2-oxoglutarate + L-tyrosine  (peroxisome)
   Genes: AAT2

27. L-erythro-4-hydroxyglutamate:2-oxoglutarate aminotransferase (r_0683), EC 2.6.1.1
   2-oxoglutarate + erythro-4-hydroxy-L-glutamic acid -> 4-hydroxy-2-oxoglutarate + L-glutamate  (peroxisome)
   Genes: AAT2

28. aspartate transaminase (reversible) (r_0218_REV), EC 2.6.1.1
   L-glutamate + oxaloacetate -> 2-oxoglutarate + L-aspartate  (peroxisome)
   Genes: AAT2

29. aspartate transaminase (No1) (r_0217No1)
   L-glutamate [mitochondrion] + oxaloacetate [mitochondrion] + 4.8393e-07 prot_Q6CK45 [cytoplasm] -> 2-oxoglutarate [mitochondrion] + L-aspartate [mitochondrion]
   Genes: AAT1

30. L-erythro-4-hydroxyglutamate:2-oxoglutarate aminotransferase (No1) (r_0682No1)
   2-oxoglutarate [mitochondrion] + erythro-4-hydroxy-L-glutamic acid [mitochondrion] + 8.6266e-07 prot_Q6CK45 [cytoplasm] -> 4-hydroxy-2-oxoglutarate [mitochondrion] + L-glutamate [mitochondrion]
   Genes: AAT1

Genes: KLLA0_E00969g, ARO8, BNA3, HFD1, ALD3, KLLA0_D09999g, AAT2, HIS5, ARO10, ALD5, ALD4, ARO9, AAT1